Organism: Setaria viridis
Source: MapMan bin assignment (PLAZA 5.0)

Genes assigned to this bin (2):
- LOC117835620 (diacylglycerol O-acyltransferase 2D)
- LOC117852818 (diacylglycerol O-acyltransferase 2D)

MapMan bin: Lipid metabolism > glycerolipid biosynthesis > triacylglycerol > acyl-CoA:diacylglycerol acyltransferase activities > acyl-CoA:diacylglycerol acyltransferase (DGAT2)
Identifier: 5.2.3.1.2
Parent bin: Lipid metabolism > glycerolipid biosynthesis > triacylglycerol > acyl-CoA:diacylglycerol acyltransferase activities
